AGORA2 Fructobacillus tropaeoli F214 1: Citric acid cycle
Organism: Fructobacillus tropaeoli F214 1
5 reactions and 4 genes.

1. Citrate Lyase, EC 4.1.3.6
   Citrate → Acetate + Oxaloacetate  (cytosol)
   Genes: AOQ32_RS00950 or AOQ32_RS00945 or AOQ32_RS00955
   Rhea 10763; KEGG R00362; MetaNetX MNXR96731

2. fumarate reductase, EC 1.3.99.1
   Fumarate + Menaquinol 8 → Menaquinone 8 + Succinate  (cytosol)
   MetaNetX MNXR26704

3. fumarate reductase, EC 1.3.99.1
   2-Demethylmenaquinol 8 + Fumarate → 2-Demethylmenaquinone 8 + Succinate  (cytosol)
   MetaNetX MNXR69006

4. fumarate reductase, EC 1.3.99.1
   Fumarate + Ubiquinol-8 → Ubiquinone-8 + Succinate  (cytosol)

5. malic enzyme (NAD), EC 1.1.1.38
   L-malate + NAD+ → CO2 + NADH + Pyruvate  (cytosol)
   Genes: AOQ32_RS06650
   MetaNetX MNXR3470